EMBL GEMs Lachnoclostridium phocaeense Marseille P3177: Cofactor and Prosthetic Group Biosynthesis
Organism: Lachnoclostridium phocaeense Marseille P3177
85 reactions and 63 genes.
The model file names no subsystems; reactions are grouped by the subsystem or pathway that their identifiers have in BiGG, VMH, KEGG or MetaCyc, so a group may be only a fragment of its pathway.

reaction | equation | compartment | EC | gene rule | PMID
AMPMS2: 4-amino-2-methyl-5-phosphomethylpyrimidine synthetase | 5-amino-1-(5-phospho-D-ribosyl)imidazole + H2O + NAD+ => 4-Amino-2-methyl-5-phosphomethylpyrimidine + 2 Formate + 3 H+ + NADH | cytosol | - | WP_076778557.1 | -
PMPK: Phosphomethylpyrimidine kinase | 4-Amino-2-methyl-5-phosphomethylpyrimidine + ATP => 2-Methyl-4-amino-5-hydroxymethylpyrimidine diphosphate + ADP | cytosol | 2.7.4.7 | WP_076780438.1 | -
2MAHMP: 2-Methyl-4-amino-5-hydroxymethylpyrimidine diphosphatase | 2-Methyl-4-amino-5-hydroxymethylpyrimidine diphosphate + H2O => 4-Amino-2-methyl-5-phosphomethylpyrimidine + H+ + Phosphate | cytosol | - | WP_076777936.1 | -
TMPPP: Thiamine-phosphate diphosphorylase | 2-Methyl-4-amino-5-hydroxymethylpyrimidine diphosphate + 4-Methyl-5-(2-phosphoethyl)-thiazole + H+ => Diphosphate + Thiamin monophosphate | cytosol | 2.5.1.3 | WP_076781168.1 or WP_083582548.1 | -
TMPK: Thiamine-phosphate kinase | ATP + Thiamin monophosphate => ADP + Thiamine diphosphate | cytosol | 2.7.4.16 | - | -
ASP1DC: Aspartate 1-decarboxylase | L-Aspartate + H+ => Beta-Alanine + CO2 | cytosol | 4.1.1.15 | WP_076778341.1 | -
PANTS: Pantothenate synthase | Beta-Alanine + ATP + (R)-Pantoate => AMP + H+ + (R)-Pantothenate + Diphosphate | cytosol | 6.3.2.1 | - | -
PNTK: Pantothenate kinase | ATP + (R)-Pantothenate => D-4'-Phosphopantothenate + ADP + H+ | cytosol | 2.7.1.33 | WP_076780100.1 | -
PPNCL2: Phosphopantothenate-cysteine ligase | D-4'-Phosphopantothenate + CTP + L-Cysteine => N-((R)-4-Phosphopantothenoyl)-L-cysteine + CMP + H+ + Diphosphate | cytosol | 6.3.2.5 | WP_076779593.1 | -
PPCDC: Phosphopantothenoylcysteine decarboxylase | N-((R)-4-Phosphopantothenoyl)-L-cysteine + H+ => CO2 + Pantetheine 4'-phosphate | cytosol | 4.1.1.36 | WP_076779593.1 | -
PTPATi: Pantetheine-phosphate adenylyltransferase | ATP + H+ + Pantetheine 4'-phosphate => Dephospho-CoA + Diphosphate | cytosol | 2.7.7.3 | WP_076777434.1 | -
DPCOAK: Dephospho-CoA kinase | ATP + Dephospho-CoA => ADP + CoA + H+ | cytosol | 2.7.1.24 | WP_076777287.1 | -
BTS3r: Biotin synthase | Dethiobiotin + 2 Sulfur <=> Biotin + Hydrogen sulfide | cytosol | 2.8.1.6 | WP_076780610.1 | -
BTS4: Biotin synthase | S-Adenosyl-L-methionine + Dethiobiotin + Sulfur => Biotin + 5'-Deoxyadenosine + H+ + L-Methionine | cytosol | 2.8.1.6 | WP_076780615.1 | -
5DOAN: 5'-deoxyadenosine nuclosidase | 5'-Deoxyadenosine + H2O => 5'-deoxyribose + Adenine | cytosol | - | - | -
E4PD: Erythrose 4-phosphate dehydrogenase | D-Erythrose 4-phosphate + H2O + NAD+ <=> 4-Phospho-D-erythronate + 2 H+ + NADH | cytosol | 1.2.1.72 | - | -
PERD: Erythronate 4-phosphate (4per) dehydrogenase | 4-Phospho-D-erythronate + NAD+ <=> H+ + NADH + 2-Oxo-3-hydroxy-4-phosphobutanoate | cytosol | 1.1.1.290 | - | -
OHPBAT: O-Phospho-4-hydroxy-L-threonine:2-oxoglutarate aminotransferase | L-Glutamate + 2-Oxo-3-hydroxy-4-phosphobutanoate <=> 2-Oxoglutarate + O-Phospho-4-hydroxy-L-threonine | cytosol | 2.6.1.52 | WP_076777637.1 | -
4HTHRS: 4-Hydroxy-L-threonine synthase | H2O + O-Phospho-4-hydroxy-L-threonine => 4-Hydroxy-L-threonine + Phosphate | cytosol | 4.2.3.1 | WP_076780702.1 | -
4HTHRK: 4-Hydroxy-L-threonine kinase | 4-Hydroxy-L-threonine + ATP => ADP + H+ + O-Phospho-4-hydroxy-L-threonine | cytosol | 2.7.1 | - | -
PDX5PS: Pyridoxine 5'-phosphate synthase | 1-deoxy-D-xylulose 5-phosphate + NAD+ + O-Phospho-4-hydroxy-L-threonine => CO2 + H+ + 2 H2O + NADH + Pyridoxine 5'-phosphate + Phosphate | cytosol | - | WP_076780352.1 | -
PDX5POi: Pyridoxine 5'-phosphate oxidase | O2 + Pyridoxine 5'-phosphate => Hydrogen peroxide + Pyridoxal 5'-phosphate | cytosol | 1.4.3.5 | WP_076777311.1 | -
ALATA_D2: D-alanine transaminase | D-Alanine + Pyridoxal 5'-phosphate => Pyridoxamine 5'-phosphate + Pyruvate | cytosol | - | WP_076777014.1 | -
HYPOE: Hypothetical enyme | H2O + Pyridoxamine 5'-phosphate => Phosphate + Pyridoxamine | cytosol | 3.1.3.74 | - | -
PYDAMK: Pyridoxamine kinase | ATP + Pyridoxamine => ADP + H+ + Pyridoxamine 5'-phosphate | cytosol | 2.7.1.35 | WP_076778425.1 or WP_076779940.1 | -
PYAM5PO: Pyridoxamine 5'-phosphate oxidase | H2O + O2 + Pyridoxamine 5'-phosphate => Hydrogen peroxide + Ammonium + Pyridoxal 5'-phosphate | cytosol | 1.4.3.5 | WP_076777311.1 | -
ALATA_L2: Alanine transaminase | L-Alanine + Pyridoxal 5'-phosphate => Pyridoxamine 5'-phosphate + Pyruvate | cytosol | - | WP_076777014.1 | -
DXPS: 1-deoxy-D-xylulose 5-phosphate synthase | Glyceraldehyde 3-phosphate + H+ + Pyruvate => CO2 + 1-deoxy-D-xylulose 5-phosphate | cytosol | 2.2.1.7 | WP_076777491.1 | -
DXPRIi: 1-deoxy-D-xylulose reductoisomerase | 1-deoxy-D-xylulose 5-phosphate + H+ + NADPH => 2-C-methyl-D-erythritol 4-phosphate + NADP+ | cytosol | 1.1.1.267 | WP_076777959.1 | -
MEPCT: 2-C-methyl-D-erythritol 4-phosphate cytidylyltransferase | 2-C-methyl-D-erythritol 4-phosphate + CTP + H+ => 4-(cytidine 5'-diphospho)-2-C-methyl-D-erythritol + Diphosphate | cytosol | 2.7.7.60 | WP_076780970.1 | -
CDPMEK: 4-(cytidine 5'-diphospho)-2-C-methyl-D-erythritol kinase | 4-(cytidine 5'-diphospho)-2-C-methyl-D-erythritol + ATP => 2-phospho-4-(cytidine 5'-diphospho)-2-C-methyl-D-erythritol + ADP + H+ | cytosol | 2.7.1.148 | WP_076779428.1 | -
MECDPS: 2-C-methyl-D-erythritol 2,4-cyclodiphosphate synthase | 2-phospho-4-(cytidine 5'-diphospho)-2-C-methyl-D-erythritol => 2-C-methyl-D-erythritol 2,4-cyclodiphosphate + CMP | cytosol | 4.6.1.12 | WP_076777187.1 | -
MECDPDH2: 2C-methyl-D-erythritol 2,4 cyclodiphosphate dehydratase | 2-C-methyl-D-erythritol 2,4-cyclodiphosphate + NADH => 1-hydroxy-2-methyl-2-(E)-butenyl 4-diphosphate + H2O + NAD+ | cytosol | - | WP_076778569.1 | -
DMPPS: 1-hydroxy-2-methyl-2-(E)-butenyl 4-diphosphate reductase (dmpp) | H+ + 1-hydroxy-2-methyl-2-(E)-butenyl 4-diphosphate + NADH => Dimethylallyl diphosphate + H2O + NAD+ | cytosol | 1.17.1.2 | WP_076777458.1 or WP_076777538.1 | -
DMATT: Dimethylallyltranstransferase | Dimethylallyl diphosphate + Isopentenyl diphosphate => Geranyl diphosphate + Diphosphate | cytosol | 2.5.1.1 | WP_076777492.1 | -
GRTT: Geranyltranstransferase | Geranyl diphosphate + Isopentenyl diphosphate => Farnesyl diphosphate + Diphosphate | cytosol | 2.5.1.10 | WP_076777492.1 | -
OCTDPS: Octaprenyl pyrophosphate synthase | Farnesyl diphosphate + 5 Isopentenyl diphosphate => All-trans-Octaprenyl diphosphate + 5 Diphosphate | cytosol | 2.5.1.90 | - | -
DHNAOT4: 1,4-dihydroxy-2-naphthoate octaprenyltransferase | 1,4-Dihydroxy-2-naphthoate + H+ + All-trans-Octaprenyl diphosphate => 2-Demethylmenaquinol 8 + CO2 + Diphosphate | cytosol | 2.5.1.74 | - | -
AMMQLT8: S-adenosylmethione:2-demthylmenaquinole methyltransferase (menaquinone 8) | 2-Demethylmenaquinol 8 + S-Adenosyl-L-methionine => S-Adenosyl-L-homocysteine + H+ + Menaquinol 8 | cytosol | 2.1.1.163 | - | -
UDCPDPS: Undecaprenyl diphosphate synthase | Farnesyl diphosphate + 8 Isopentenyl diphosphate => 8 Diphosphate + Undecaprenyl diphosphate | cytosol | 2.5.1, 2.5.1.31, 2.5.1. | WP_076780926.1 | -
IPDDI: Isopentenyl-diphosphate D-isomerase | Isopentenyl diphosphate <=> Dimethylallyl diphosphate | cytosol | 5.3.3.2 | WP_076778227.1 | -
IPDPS: 1-hydroxy-2-methyl-2-(E)-butenyl 4-diphosphate reductase (ipdp) | H+ + 1-hydroxy-2-methyl-2-(E)-butenyl 4-diphosphate + NADH => H2O + Isopentenyl diphosphate + NAD+ | cytosol | 1.17.1.2 | WP_076777458.1 or WP_076777538.1 | -
THZPSN: Thiazole phosphate synthesis | ATP + L-Cysteine + 1-deoxy-D-xylulose 5-phosphate + L-Tyrosine => 4-Methyl-5-(2-phosphoethyl)-thiazole + L-Alanine + AMP + CO2 + H+ + H2O + Diphosphate + 4-Hydroxy-benzyl alcohol | cytosol | - | WP_076778382.1 or WP_076780609.1 or (WP_033126593.1 and WP_076778095.1) | -
PYDXPP: Pyridoxal 5-phosphate phosphatase | H2O + Pyridoxal 5'-phosphate => Phosphate + Pyridoxal | cytosol | 3.1.3.74 | WP_076779440.1 | -
PYDXK: Pyridoxal kinase | ATP + Pyridoxal => ADP + H+ + Pyridoxal 5'-phosphate | cytosol | 2.7.1.35 | WP_076778425.1 or WP_076779940.1 | -
PDXPP: Pyridoxine 5-phosphate phosphatase | H2O + Pyridoxine 5'-phosphate => Phosphate + Pyridoxine | cytosol | 3.1.3.74 | WP_076779440.1 | -
PYDXNK: Pyridoxine kinase | ATP + Pyridoxine => ADP + H+ + Pyridoxine 5'-phosphate | cytosol | 2.7.1.35 | WP_076778425.1 or WP_076779940.1 | -
GTHOr: Glutathione oxidoreductase | Oxidized glutathione + H+ + NADPH <=> 2 Reduced glutathione + NADP+ | cytosol | 1.8.1.7 | - | -
GTPCI: GTP cyclohydrolase I | GTP + H2O => 2-Amino-4-hydroxy-6-(erythro-1,2,3-trihydroxypropyl)dihydropteridine triphosphate + Formate + H+ | cytosol | 3.5.4.16 | - | -
DNTPPA: Dihydroneopterin triphosphate pyrophosphatase | 2-Amino-4-hydroxy-6-(erythro-1,2,3-trihydroxypropyl)dihydropteridine triphosphate + H2O => Dihydroneopterin monophosphate + H+ + Diphosphate | cytosol | 3.6.1.67 | WP_076776232.1 or WP_076776851.1 or WP_076778137.1 | -
DNMPPA: Dihydroneopterin monophosphate dephosphorylase | Dihydroneopterin monophosphate + H2O => Dihydroneopterin + Phosphate | cytosol | 3.6.1.- | WP_076776232.1 or WP_076776851.1 | -
DHNPA2r: Dihydroneopterin aldolase reversible | Dihydroneopterin <=> 6-hydroxymethyl dihydropterin + Glycolaldehyde | cytosol | 4.1.2.25 | WP_076779617.1 | -
HPPK2: 6-hydroxymethyl-dihydropterin pyrophosphokinase | 6-hydroxymethyl dihydropterin + ATP => 6-hydroxymethyl-dihydropterin pyrophosphate + AMP + H+ | cytosol | 2.7.6.3 | - | -
DHPS2: Dihydropteroate synthase | 4-Aminobenzoate + 6-hydroxymethyl-dihydropterin pyrophosphate => Dihydropteroate + Diphosphate | cytosol | 2.5.1.15 | - | -
DHFS: Dihydrofolate synthase | ATP + Dihydropteroate + L-Glutamate => ADP + 7,8-Dihydrofolate + H+ + Phosphate | cytosol | 6.3.2.17 | WP_076776158.1 | -
DHFR: Dihydrofolate reductase | 7,8-Dihydrofolate + H+ + NADPH <=> NADP+ + 5,6,7,8-Tetrahydrofolate | cytosol | 1.5.1.3 | WP_076777111.1 | -
GTPDPK: GTP diphosphokinase | ATP + GTP => AMP + Guanosine 3'-diphosphate 5'-triphosphate + H+ | cytosol | 2.7.6.5 | WP_076776036.1 or WP_076776190.1 or WP_083582490.1 | -
GDPTPDP: Guanosine 3'-diphosphate 5'-triphosphate 3'-diphosphatase | Guanosine 3'-diphosphate 5'-triphosphate + H2O => GTP + Diphosphate | cytosol | 3.1.7.2 | - | -
HMPK1: Hydroxymethylpyrimidine kinase (ATP) | 4-Amino-5-hydroxymethyl-2-methylpyrimidine + ATP => 4-Amino-2-methyl-5-phosphomethylpyrimidine + ADP + H+ | cytosol | 2.7.1.49 | WP_076778425.1 or WP_076780438.1 | -
MOHMT: 3-methyl-2-oxobutanoate hydroxymethyltransferase | 3-Methyl-2-oxobutanoate + H2O + 5,10-Methylenetetrahydrofolate => 2-Dehydropantoate + 5,6,7,8-Tetrahydrofolate | cytosol | 2.1.2.11 | - | -
DPR: 2-dehydropantoate 2-reductase | 2-Dehydropantoate + H+ + NADPH => NADP+ + (R)-Pantoate | cytosol | 1.1.1.169 | WP_076777521.1 or WP_076778419.1 or WP_076780745.1 | -
NADDP: NAD diphosphatase | H2O + NAD+ => AMP + 2 H+ + NMN | cytosol | 3.6.1.9 | WP_083582645.1 | -
NMNAT: Nicotinamide-nucleotide adenylyltransferase | ATP + H+ + NMN => NAD+ + Diphosphate | cytosol | 2.7.7.18 | WP_076777402.1 | -
NADK: NAD kinase | ATP + NAD+ => ADP + H+ + NADP+ | cytosol | 2.7.1.23 | WP_076777489.1 | -
NADN: NAD nucleosidase | H2O + NAD+ => ADPribose + H+ + Nicotinamide | cytosol | 3.5.1.- | - | -
NADS1: NAD synthase (nh3) | ATP + Deamino-NAD+ + Ammonium => AMP + H+ + NAD+ + Diphosphate | cytosol | 6.3.1.5 | WP_076777264.1 | -
NPHS: Naphthoate synthase | O-Succinylbenzoyl-CoA => CoA + 1,4-Dihydroxy-2-naphthoate | cytosol | 4.1.3.36 | - | -
RBFK: Riboflavin kinase | ATP + Riboflavin => ADP + FMN + H+ | cytosol | 2.7.1.26 | WP_072525239.1 or WP_076777506.1 | -
FMNAT: FMN adenylyltransferase | ATP + FMN + H+ => FAD + Diphosphate | cytosol | 2.7.7.2 | WP_072525239.1 or WP_076777506.1 | -
FMNRx: FMN reductase | FMN + H+ + NADH => Reduced FMN + NAD+ | cytosol | 1.5.1.42 | WP_076778050.1 | -
RNMK: Ribosylnicotinamide kinase | ATP + N Ribosylnicotinamide C11H15N2O5 => ADP + H+ + NMN | cytosol | 2.7.1.22 | - | -
BTS5: Biotin synthase | [2Fe-2S] iron-sulfur cluster + S-Adenosyl-L-methionine + Dethiobiotin => [2Fe-1S] desulfurated iron-sulfur cluster + Biotin + 5'-Deoxyadenosine + H+ + L-Methionine | cytosol | - | - | -
I2FE2SR: ISC [2Fe-2S] regeneration | [2Fe-1S] desulfurated iron-sulfur cluster + IscS with bound sulfur + IscU scaffold protein => 4 H+ + IscS sulfur acceptor protein + IscU with bound [2Fe-2S] cluster | cytosol | - | (WP_076777271.1 and WP_076777272.1) or (WP_076777272.1 and WP_076778098.1) | -
ICYSDS: ISC Cysteine desulfuration | L-Cysteine + IscS sulfur acceptor protein => L-Alanine + IscS with bound sulfur | cytosol | - | WP_076777271.1 or WP_076778098.1 | -
I2FE2ST: ISC [2Fe-2S] Transfer | 4 H+ + IscU with bound [2Fe-2S] cluster => [2Fe-2S] iron-sulfur cluster + IscU scaffold protein | cytosol | - | (WP_076777271.1 and WP_076777272.1) or (WP_076777272.1 and WP_076778098.1) | -
CPPPGO: Coproporphyrinogen oxidase (O2 required) | Coproporphyrinogen III + 2 H+ + O2 => 2 CO2 + 2 H2O + Protoporphyrinogen IX | cytosol | 1.3.3.3 | WP_076777092.1 | -
PPPGO: Protoporphyrinogen oxidase (aerobic) | 1.5 O2 + Protoporphyrinogen IX => 3 H2O + Protoporphyrin | cytosol | 1.3.3.4 | WP_076777836.1 or WP_076778304.1 | -
FCLT: Ferrochelatase | Fe2+ + Protoporphyrin => 2 H+ + Protoheme | cytosol | 4.99.1.1 | - | -
G1SAT: Glutamate-1-semialdehyde aminotransferase | L-Glutamate 1-semialdehyde <=> 5-Amino-4-oxopentanoate | cytosol | 5.4.3.8 | - | -
PPBNGS: Porphobilinogen synthase | 2 5-Amino-4-oxopentanoate => H+ + 2 H2O + Porphobilinogen | cytosol | 4.2.1.24 | - | -
HMBS: Hydroxymethylbilane synthase | H2O + 4 Porphobilinogen => Hydroxymethylbilane + 4 Ammonium | cytosol | 4.3.1.8 | WP_076776356.1 | -
UPP3S: Uroporphyrinogen-III synthase | Hydroxymethylbilane => H2O + Uroporphyrinogen III | cytosol | 4.2.1.75 | WP_076776358.1 | -
UPPDC1: Uroporphyrinogen decarboxylase (uroporphyrinogen III) | 4 H+ + Uroporphyrinogen III => 4 CO2 + Coproporphyrinogen III | cytosol | 4.1.1.37 | - | -
GLUTRR: Glutamyl-tRNA reductase | L-Glutamyl-tRNA(Glu) + H+ + NADPH => L-Glutamate 1-semialdehyde + NADP+ + TRNA (Glu) | cytosol | 1.2.1.70 | - | -
GLUTRS: Glutamyl-tRNA synthetase | ATP + L-Glutamate + TRNA (Glu) => AMP + L-Glutamyl-tRNA(Glu) + Diphosphate | cytosol | 6.1.1.24 | WP_076777233.1 | -